Aromatic Compounds Degradation, B Ketoadipate pathway in Mycobacterium peregrinum CSUR P2098
Subsystem of EMBL GEMs Mycobacterium peregrinum CSUR P2098, a genome-scale metabolic model of Mycobacterium peregrinum CSUR P2098. It holds 7 reactions and 7 genes.
The model file names no subsystems; reactions are grouped by the subsystem or pathway that their identifiers have in BiGG, VMH, KEGG or MetaCyc, so a group may be only a fragment of its pathway.

1. Benzoate 1,2-dioxygenase, EC 1.14.12.10
   H+ + NADH + O2 + Benzoate → NAD+ + Cis-1,2-Dihydroxycyclohexa-3,5-diene-1-carboxylate  (cytosol)

2. 1,2-dihydrodihydroxybenzoate dehydrogenase, EC 1.3.1.25
   NAD+ + Cis-1,2-Dihydroxycyclohexa-3,5-diene-1-carboxylate → CO2 + NADH + Catechol  (cytosol)
   Genes: WP_055114427.1

3. Catechol 1,2-dioxygenase;, EC 1.13.11.1
   O2 + Catechol → 2 H+ + Cis,cis-Muconate  (cytosol)
   Genes: WP_055116381.1

4. Muconate cycloisomerase, EC 5.5.1.1
   H+ + Cis,cis-Muconate ⇌ Mucolactone  (cytosol)
   Genes: WP_055120957.1

5. Mucolactone isomerase, EC 5.3.3.4
   Mucolactone ⇌ 5-Oxo-4,5-dihydrofuran-2-acetate  (cytosol)

6. 3-oxoadipate enol-lactone hydrolase, EC 3.1.1.24
   H2O + 5-Oxo-4,5-dihydrofuran-2-acetate → H+ + 3-Oxoadipate  (cytosol)
   Genes: WP_055111500.1 or WP_055119021.1

7. 3-oxoadipate CoA-transferase, EC 2.8.3.6
   Succinyl-CoA + 3-Oxoadipate → 3-Oxoadipyl-CoA + Succinate  (cytosol)
   Genes: WP_055119101.1 and WP_055119103.1

Genes: WP_055119101.1, WP_055119103.1, WP_055114427.1, WP_055116381.1, WP_055120957.1, WP_055111500.1, WP_055119021.1